Organism: Hymenobacter edaphi. Proteins placed by automatic annotation (unreviewed entries).

Member: ethanolamine ammonia-lyase (EC 4.3.1.7). Genes: eutC (DLM85_06495, A0A328BTM3), eutB (DLM85_06485, A0A328BY87)
  ethanolamine = acetaldehyde + NH4(+) [RHEA:15313]

Pathway: ethanolamine degradation (amine and polyamine degradation) in Hymenobacter edaphi.
